Fatty acid biosynthesis - Sardina pilchardus (sardine)
KEGG pathway spil00061
Organism: Sardina pilchardus (sardine) (Eukaryotes > Animals > Fishes > other Teleostei)
Genes are placed on KEGG's reference pathway by orthology. The organism may not use every step.
Class: Metabolism > Lipid metabolism

Fatty acid biosynthesis, elongation (module M00083, complete in this genome):
1) Acetyl-[acyl-carrier protein] + Malonyl-[acyl-carrier protein] => Acetoacetyl-[acp]. Acetyl-[acyl-carrier protein] + Malonyl-[acyl-carrier protein] <=> Acetoacetyl-[acp] + CO2 + Acyl-carrier protein (R04355, EC 2.3.1.179, 2.3.1.85). Catalysed by fatty acid synthase, animal type: fasn (134070028); 3-oxoacyl-[acyl-carrier-protein] synthase II: oxsm (134072449).
2) Acetoacetyl-[acp] <=> (3R)-3-Hydroxybutanoyl-[acyl-carrier protein]. (3R)-3-Hydroxybutanoyl-[acyl-carrier protein] + NADP+ <=> Acetoacetyl-[acp] + NADPH + H+ (R04533, EC 2.3.1.85, 1.1.1.-). Catalysed by fatty acid synthase, animal type: fasn; carbonyl reductase 4 / 3-oxoacyl-[acyl-carrier protein] reductase beta subunit: cbr4 (134102636).
3) (3R)-3-Hydroxybutanoyl-[acyl-carrier protein] <=> But-2-enoyl-[acyl-carrier protein]. (3R)-3-Hydroxybutanoyl-[acyl-carrier protein] <=> But-2-enoyl-[acyl-carrier protein] + H2O (R04428, EC 2.3.1.85). Catalysed by fatty acid synthase, animal type: fasn.
4) But-2-enoyl-[acyl-carrier protein] <=> Butyryl-[acp]. Butyryl-[acp] + NADP+ <=> But-2-enoyl-[acyl-carrier protein] + NADPH + H+ (R04430, EC 2.3.1.85, 1.3.1.-). Catalysed by fatty acid synthase, animal type: fasn; mitochondrial enoyl-[acyl-carrier protein] reductase / trans-2-enoyl-CoA reductase: mecr (134083134), 134097613.
5) Butyryl-[acp] + Malonyl-[acyl-carrier protein] => 3-Oxohexanoyl-[acp]. Butyryl-[acp] + Malonyl-[acyl-carrier protein] <=> 3-Oxohexanoyl-[acp] + CO2 + Acyl-carrier protein (R04952, EC 2.3.1.179, 2.3.1.85). Catalysed by fatty acid synthase, animal type: fasn; 3-oxoacyl-[acyl-carrier-protein] synthase II: oxsm.
6) 3-Oxohexanoyl-[acp] <=> (3R)-3-Hydroxyhexanoyl-[acyl-carrier protein]. (3R)-3-Hydroxyhexanoyl-[acyl-carrier protein] + NADP+ <=> 3-Oxohexanoyl-[acp] + NADPH + H+ (R04953, EC 2.3.1.85, 1.1.1.-). Catalysed by fatty acid synthase, animal type: fasn; carbonyl reductase 4 / 3-oxoacyl-[acyl-carrier protein] reductase beta subunit: cbr4.
7) (3R)-3-Hydroxyhexanoyl-[acyl-carrier protein] <=> trans-Hex-2-enoyl-[acp]. (3R)-3-Hydroxyhexanoyl-[acyl-carrier protein] <=> trans-Hex-2-enoyl-[acp] + H2O (R04954, EC 2.3.1.85). Catalysed by fatty acid synthase, animal type: fasn.
8) trans-Hex-2-enoyl-[acp] <=> Hexanoyl-[acp]. Hexanoyl-[acp] + NADP+ <=> trans-Hex-2-enoyl-[acp] + NADPH + H+ (R04956, EC 2.3.1.85, 1.3.1.-). Catalysed by fatty acid synthase, animal type: fasn; mitochondrial enoyl-[acyl-carrier protein] reductase / trans-2-enoyl-CoA reductase: mecr, 134097613.
9) Hexanoyl-[acp] + Malonyl-[acyl-carrier protein] => 3-Oxooctanoyl-[acp]. Hexanoyl-[acp] + Malonyl-[acyl-carrier protein] <=> 3-Oxooctanoyl-[acp] + CO2 + Acyl-carrier protein (R04957, EC 2.3.1.179, 2.3.1.85). Catalysed by fatty acid synthase, animal type: fasn; 3-oxoacyl-[acyl-carrier-protein] synthase II: oxsm.
10) 3-Oxooctanoyl-[acp] <=> (3R)-3-Hydroxyoctanoyl-[acyl-carrier protein]. (3R)-3-Hydroxyoctanoyl-[acyl-carrier protein] + NADP+ <=> 3-Oxooctanoyl-[acp] + NADPH + H+ (R04536, EC 2.3.1.85, 1.1.1.-). Catalysed by fatty acid synthase, animal type: fasn; carbonyl reductase 4 / 3-oxoacyl-[acyl-carrier protein] reductase beta subunit: cbr4.
11) (3R)-3-Hydroxyoctanoyl-[acyl-carrier protein] <=> trans-Oct-2-enoyl-[acp]. (3R)-3-Hydroxyoctanoyl-[acyl-carrier protein] <=> trans-Oct-2-enoyl-[acp] + H2O (R04537, EC 2.3.1.85). Catalysed by fatty acid synthase, animal type: fasn.
12) trans-Oct-2-enoyl-[acp] <=> Octanoyl-[acp]. Octanoyl-[acp] + NADP+ <=> trans-Oct-2-enoyl-[acp] + NADPH + H+ (R04959, EC 2.3.1.85, 1.3.1.-). Catalysed by fatty acid synthase, animal type: fasn; mitochondrial enoyl-[acyl-carrier protein] reductase / trans-2-enoyl-CoA reductase: mecr, 134097613.
13) Octanoyl-[acp] + Malonyl-[acyl-carrier protein] => 3-Oxodecanoyl-[acp]. Octanoyl-[acp] + Malonyl-[acyl-carrier protein] <=> 3-Oxodecanoyl-[acp] + CO2 + Acyl-carrier protein (R04960, EC 2.3.1.179, 2.3.1.85). Catalysed by fatty acid synthase, animal type: fasn; 3-oxoacyl-[acyl-carrier-protein] synthase II: oxsm.
14) 3-Oxodecanoyl-[acp] <=> (3R)-3-Hydroxydecanoyl-[acyl-carrier protein]. (3R)-3-Hydroxydecanoyl-[acyl-carrier protein] + NADP+ <=> 3-Oxodecanoyl-[acp] + NADPH (R04534, EC 2.3.1.85, 1.1.1.-). Catalysed by fatty acid synthase, animal type: fasn; carbonyl reductase 4 / 3-oxoacyl-[acyl-carrier protein] reductase beta subunit: cbr4.
15) (3R)-3-Hydroxydecanoyl-[acyl-carrier protein] <=> trans-Dec-2-enoyl-[acp]. (3R)-3-Hydroxydecanoyl-[acyl-carrier protein] <=> trans-Dec-2-enoyl-[acp] + H2O (R04535, EC 2.3.1.85). Catalysed by fatty acid synthase, animal type: fasn.
16) trans-Dec-2-enoyl-[acp] <=> Decanoyl-[acp]. Decanoyl-[acp] + NADP+ <=> trans-Dec-2-enoyl-[acp] + NADPH + H+ (R04962, EC 2.3.1.85, 1.3.1.-). Catalysed by fatty acid synthase, animal type: fasn; mitochondrial enoyl-[acyl-carrier protein] reductase / trans-2-enoyl-CoA reductase: mecr, 134097613.
17) Decanoyl-[acp] + Malonyl-[acyl-carrier protein] => 3-Oxododecanoyl-[acp]. Decanoyl-[acp] + Malonyl-[acyl-carrier protein] <=> 3-Oxododecanoyl-[acp] + CO2 + Acyl-carrier protein (R04963, EC 2.3.1.179, 2.3.1.85). Catalysed by fatty acid synthase, animal type: fasn; 3-oxoacyl-[acyl-carrier-protein] synthase II: oxsm.
18) 3-Oxododecanoyl-[acp] <=> (3R)-3-Hydroxydodecanoyl-[acyl-carrier protein]. (3R)-3-Hydroxydodecanoyl-[acyl-carrier protein] + NADP+ <=> 3-Oxododecanoyl-[acp] + NADPH + H+ (R04964, EC 2.3.1.85, 1.1.1.-). Catalysed by fatty acid synthase, animal type: fasn; carbonyl reductase 4 / 3-oxoacyl-[acyl-carrier protein] reductase beta subunit: cbr4.
19) (3R)-3-Hydroxydodecanoyl-[acyl-carrier protein] <=> trans-Dodec-2-enoyl-[acp]. (3R)-3-Hydroxydodecanoyl-[acyl-carrier protein] <=> trans-Dodec-2-enoyl-[acp] + H2O (R04965, EC 2.3.1.85). Catalysed by fatty acid synthase, animal type: fasn.
20) trans-Dodec-2-enoyl-[acp] <=> Dodecanoyl-[acyl-carrier protein]. Dodecanoyl-[acyl-carrier protein] + NADP+ <=> trans-Dodec-2-enoyl-[acp] + NADPH + H+ (R04725, EC 2.3.1.85, 1.3.1.-). Catalysed by fatty acid synthase, animal type: fasn; mitochondrial enoyl-[acyl-carrier protein] reductase / trans-2-enoyl-CoA reductase: mecr, 134097613.
21) Dodecanoyl-[acyl-carrier protein] + Malonyl-[acyl-carrier protein] => 3-Oxotetradecanoyl-[acp]. Dodecanoyl-[acyl-carrier protein] + Malonyl-[acyl-carrier protein] <=> 3-Oxotetradecanoyl-[acp] + CO2 + Acyl-carrier protein (R04726, EC 2.3.1.179, 2.3.1.85). Catalysed by fatty acid synthase, animal type: fasn; 3-oxoacyl-[acyl-carrier-protein] synthase II: oxsm.
22) 3-Oxotetradecanoyl-[acp] <=> (3R)-3-Hydroxytetradecanoyl-[acyl-carrier protein]. (3R)-3-Hydroxytetradecanoyl-[acyl-carrier protein] + NADP+ <=> 3-Oxotetradecanoyl-[acp] + NADPH + H+ (R04566, EC 2.3.1.85, 1.1.1.-). Catalysed by fatty acid synthase, animal type: fasn; carbonyl reductase 4 / 3-oxoacyl-[acyl-carrier protein] reductase beta subunit: cbr4.
23) (3R)-3-Hydroxytetradecanoyl-[acyl-carrier protein] <=> trans-Tetradec-2-enoyl-[acp]. (3R)-3-Hydroxytetradecanoyl-[acyl-carrier protein] <=> trans-Tetradec-2-enoyl-[acp] + H2O (R04568, EC 2.3.1.85). Catalysed by fatty acid synthase, animal type: fasn.
24) trans-Tetradec-2-enoyl-[acp] <=> Tetradecanoyl-[acp]. Tetradecanoyl-[acp] + NADP+ <=> trans-Tetradec-2-enoyl-[acp] + NADPH + H+ (R04967, EC 2.3.1.85, 1.3.1.-). Catalysed by fatty acid synthase, animal type: fasn; mitochondrial enoyl-[acyl-carrier protein] reductase / trans-2-enoyl-CoA reductase: mecr, 134097613.
25) Tetradecanoyl-[acp] + Malonyl-[acyl-carrier protein] => 3-Oxohexadecanoyl-[acp]. Tetradecanoyl-[acp] + Malonyl-[acyl-carrier protein] <=> 3-Oxohexadecanoyl-[acp] + CO2 + Acyl-carrier protein (R04968, EC 2.3.1.179, 2.3.1.85). Catalysed by fatty acid synthase, animal type: fasn; 3-oxoacyl-[acyl-carrier-protein] synthase II: oxsm.
26) 3-Oxohexadecanoyl-[acp] <=> (3R)-3-Hydroxypalmitoyl-[acyl-carrier protein]. (3R)-3-Hydroxypalmitoyl-[acyl-carrier protein] + NADP+ <=> 3-Oxohexadecanoyl-[acp] + NADPH + H+ (R04543, EC 2.3.1.85, 1.1.1.-). Catalysed by fatty acid synthase, animal type: fasn; carbonyl reductase 4 / 3-oxoacyl-[acyl-carrier protein] reductase beta subunit: cbr4.
27) (3R)-3-Hydroxypalmitoyl-[acyl-carrier protein] <=> trans-Hexadec-2-enoyl-[acp]. (3R)-3-Hydroxypalmitoyl-[acyl-carrier protein] <=> trans-Hexadec-2-enoyl-[acp] + H2O (R04544, EC 2.3.1.85). Catalysed by fatty acid synthase, animal type: fasn.
28) trans-Hexadec-2-enoyl-[acp] <=> Hexadecanoyl-[acp]. Hexadecanoyl-[acp] + NADP+ <=> trans-Hexadec-2-enoyl-[acp] + NADPH + H+ (R04970, EC 2.3.1.85, 1.3.1.-). Catalysed by fatty acid synthase, animal type: fasn; mitochondrial enoyl-[acyl-carrier protein] reductase / trans-2-enoyl-CoA reductase: mecr, 134097613.

Fatty acid biosynthesis, initiation (module M00082, complete in this genome):
1) Acetyl-CoA <=> Malonyl-CoA. ATP + Acetyl-CoA + HCO3- <=> ADP + Orthophosphate + Malonyl-CoA (R00742, EC 6.4.1.2). Catalysed by acetyl-CoA carboxylase / biotin carboxylase 2: acacb (134088685); acetyl-CoA carboxylase / biotin carboxylase 1: acaca (134080596), 134099054.
2) Malonyl-CoA => Malonyl-[acyl-carrier protein]. Malonyl-CoA + Acyl-carrier protein <=> CoA + Malonyl-[acyl-carrier protein] (R01626, EC 2.3.1.39, 2.3.1.85). Catalysed by [acyl-carrier-protein] S-malonyltransferase: mcat (134061834); fatty acid synthase, animal type: fasn.
3) From the substrate of step 1: Acetyl-CoA => Acetyl-[acyl-carrier protein]. Acetyl-CoA + Acyl-carrier protein <=> CoA + Acetyl-[acyl-carrier protein] (R01624, EC 2.3.1.85). Catalysed by fatty acid synthase, animal type: fasn.
4) Acetyl-[acyl-carrier protein] + Malonyl-[acyl-carrier protein] => Acetoacetyl-[acp]. Reaction R04355 (fasn, oxsm), as in step 1 of module M00083.

Further reactions:
* Hexadecanoic acid => Palmitoyl-CoA. ATP + Hexadecanoic acid + CoA <=> AMP + Palmitoyl-CoA + Diphosphate (R01280, EC 6.2.1.3). Catalysed by long-chain-fatty-acid---CoA ligase: acsl5 (134061895), acsl3b (134062944), acsl1a (134067901), acsl4a (134068502), 134068708, acsl6 (134079911), acsl4b (134080420), acsl2 (134088569), acsl3a (134099447); long-chain-fatty-acid---CoA ligase: acsbg1 (134093511), acsbg2 (134101780).
* Acyl-[acyl-carrier protein] + Malonyl-[acyl-carrier protein] => 3-Oxoacyl-[acyl-carrier protein]. Acyl-[acyl-carrier protein] + Malonyl-[acyl-carrier protein] <=> 3-Oxoacyl-[acyl-carrier protein] + CO2 + Acyl-carrier protein (R02768, EC 2.3.1.179). Catalysed by 3-oxoacyl-[acyl-carrier-protein] synthase II: oxsm.
* 3-Oxoacyl-[acyl-carrier protein] <=> (3R)-3-Hydroxyacyl-[acyl-carrier protein]. (3R)-3-Hydroxyacyl-[acyl-carrier protein] + NADP+ <=> 3-Oxoacyl-[acyl-carrier protein] + NADPH + H+ (R02767, EC 1.1.1.-). Catalysed by carbonyl reductase 4 / 3-oxoacyl-[acyl-carrier protein] reductase beta subunit: cbr4.
* trans-2,3-Dehydroacyl-[acyl-carrier protein] <=> Acyl-[acyl-carrier protein]. Acyl-[acyl-carrier protein] + NADP+ <=> trans-2,3-Dehydroacyl-[acyl-carrier protein] + NADPH + H+ (R01404, EC 1.3.1.-). Catalysed by fatty acid synthase, animal type: fasn; mitochondrial enoyl-[acyl-carrier protein] reductase / trans-2-enoyl-CoA reductase: mecr, 134097613.
* Hexadecanoyl-[acp] + Malonyl-[acyl-carrier protein] => 3-Oxostearoyl-[acp]. Hexadecanoyl-[acp] + Malonyl-[acyl-carrier protein] <=> 3-Oxostearoyl-[acp] + Acyl-carrier protein + CO2 (R07762, EC 2.3.1.179). Catalysed by 3-oxoacyl-[acyl-carrier-protein] synthase II: oxsm.
* Octanoyl-[acp] => Octanoic acid. Octanoyl-[acp] + H2O <=> Acyl-carrier protein + Octanoic acid (R08157, EC 3.1.2.21). Catalysed by medium-chain acyl-[acyl-carrier-protein] hydrolase: olah (134073061).
* Decanoyl-[acp] => Decanoic acid. Decanoyl-[acp] + H2O <=> Acyl-carrier protein + Decanoic acid (R08158, EC 3.1.2.21). Catalysed by medium-chain acyl-[acyl-carrier-protein] hydrolase: olah.
* Dodecanoyl-[acyl-carrier protein] => Dodecanoic acid. Dodecanoyl-[acyl-carrier protein] + H2O <=> Acyl-carrier protein + Dodecanoic acid (R04014, EC 3.1.2.21). Catalysed by medium-chain acyl-[acyl-carrier-protein] hydrolase: olah.
* Tetradecanoyl-[acp] => Tetradecanoic acid. Tetradecanoyl-[acp] + H2O <=> Acyl-carrier protein + Tetradecanoic acid (R08159, EC 3.1.2.14). Catalysed by fatty acid synthase, animal type: fasn.
* Hexadecanoyl-[acp] => Hexadecanoic acid. Hexadecanoyl-[acp] + H2O <=> Acyl-carrier protein + Hexadecanoic acid (R01706, EC 2.3.1.85). Catalysed by fatty acid synthase, animal type: fasn.
* Malonyl-CoA + Acetyl-CoA => Long-chain fatty acid. Acetyl-CoA + n Malonyl-CoA + 2n NADPH + 2n H+ <=> Long-chain fatty acid + n CO2 + 2n NADP+ + (n+1) CoA + n H2O (R05188, EC 2.3.1.85). Catalysed by fatty acid synthase, animal type: fasn.
* Long-chain fatty acid => Long-chain acyl-CoA. ATP + Long-chain fatty acid + CoA <=> AMP + Diphosphate + Long-chain acyl-CoA (R00390, EC 6.2.1.3). Catalysed by long-chain-fatty-acid---CoA ligase: acsl5, acsl3b, acsl1a, acsl4a, 134068708, acsl6, acsl4b, acsl2, acsl3a; long-chain-fatty-acid---CoA ligase: acsbg1, acsbg2.
* Malonate => Malonyl-CoA. ATP + Malonate + CoA <=> AMP + Diphosphate + Malonyl-CoA (R12300, EC 6.2.1.76, 6.2.1.-). Catalysed by malonyl-CoA/methylmalonyl-CoA synthetase: acsf3 (134096053).
* Long-chain acyl-[acyl-carrier protein] => Long-chain fatty acid. Long-chain acyl-[acyl-carrier protein] + H2O <=> Acyl-carrier protein + Long-chain fatty acid (R12329, EC 3.1.2.21). Catalysed by medium-chain acyl-[acyl-carrier-protein] hydrolase: olah.

Other genes on the map:
* hsd17b8 (134072801): 17beta-estradiol 17-dehydrogenase / 3alpha(17beta)-hydroxysteroid dehydrogenase (NAD+) / 3-oxoacyl-[acyl-carrier protein] reductase alpha subunit [K13370; EC 1.1.1.62, 1.1.1.239]

Modules complete in this genome:
* beta-Oxidation, acyl-CoA synthesis (M00086)
* Fatty acid biosynthesis, initiation (M00082)
* Fatty acid biosynthesis, elongation (M00083)
